Pathway: Chlorocyclohexane and chlorobenzene degradation - Okeanomitos corallinicola
KEGG pathway ocf00361
Organism: Okeanomitos corallinicola (Prokaryotes > Bacteria > Cyanobacteriota > Okeanomitos)
The steps and any description are KEGG's general ones. This genome's genes are matched to them by orthology.
Only part of this genome's gene assignments is listed here.
Class: Metabolism > Xenobiotics biodegradation and metabolism

Reactions
- 2,5-Dichloro-carboxymethylenebut-2-en-4-olide => 2,5-Dichloro-4-oxohex-2-enedioate. 2,5-Dichloro-carboxymethylenebut-2-en-4-olide + H2O <=> 2,5-Dichloro-4-oxohex-2-enedioate (R06835, EC 3.1.1.45). Catalysed by carboxymethylenebutenolidase: WJM97_12245.
- cis-2-Chloro-4-carboxymethylenebut-2-en-1,4-olide => 2-Chloromaleylacetate. cis-2-Chloro-4-carboxymethylenebut-2-en-1,4-olide + H2O <=> 2-Chloromaleylacetate (R05511, EC 3.1.1.45). Catalysed by carboxymethylenebutenolidase: WJM97_12245.
- trans-4-Carboxymethylenebut-2-en-4-olide => 2-Maleylacetate. trans-4-Carboxymethylenebut-2-en-4-olide + H2O <=> 2-Maleylacetate (R06838, EC 3.1.1.45). Catalysed by carboxymethylenebutenolidase: WJM97_12245.
- cis-4-Carboxymethylenebut-2-en-4-olide => 2-Maleylacetate. cis-4-Carboxymethylenebut-2-en-4-olide + H2O <=> 2-Maleylacetate (R03893, EC 3.1.1.45). Catalysed by carboxymethylenebutenolidase: WJM97_12245.
- Protoanemonin => cis-Acetylacrylate. Protoanemonin + H2O <=> cis-Acetylacrylate (R05510, EC 3.1.1.45). Catalysed by carboxymethylenebutenolidase: WJM97_12245.
- 2,3,5-Trichlorodienelactone => 2,3,5-Trichloromaleylacetate. 2,3,5-Trichlorodienelactone + H2O <=> 2,3,5-Trichloromaleylacetate (R09136, EC 3.1.1.45). Catalysed by carboxymethylenebutenolidase: WJM97_12245.
